CTP biosynthesis via de novo pathway in Corynebacterium hylobatis

Class: Pyrimidine metabolism. Proteins placed by automatic annotation (unreviewed entries).

Sub-pathway: UDP from UMP (UMPK route)
Step 1 of 1: UMP kinase (EC 2.7.4.22). Genes: pyrH (EAH68_09955, A0A3R9ZIA4)
  UMP + ATP = UDP + ADP [RHEA:24400]

Sub-pathway: CTP from UDP
Step 2 of 2: CTP synthase (glutamine hydrolyzing) (EC 6.3.4.2). Genes: pyrG (EAH68_06935, A0A3S0B4A6)
  UTP + L-glutamine + ATP + H2O = CTP + L-glutamate + ADP + phosphate + 2 H(+) [RHEA:26426]
  UTP + NH4(+) + ATP = CTP + ADP + phosphate + 2 H(+) [RHEA:16597]
  L-glutamine + H2O = L-glutamate + NH4(+) [RHEA:15889]
